CTP biosynthesis via de novo pathway in Mesoplasma tabanidae

Class: Pyrimidine metabolism. Proteins placed by automatic annotation (unreviewed entries).

Sub-pathway: UDP from UMP (UMPK route)
Step 1 of 1: UMP kinase (EC 2.7.4.22). Genes: pyrH (MTABA_v1c06080, A0A2K8P6Q2)
  UMP + ATP = UDP + ADP [RHEA:24400]

Sub-pathway: CTP from UDP
Step 2 of 2: CTP synthase (glutamine hydrolyzing) (EC 6.3.4.2). Genes: pyrG (MTABA_v1c07010, A0A2K8P821)
  UTP + L-glutamine + ATP + H2O = CTP + L-glutamate + ADP + phosphate + 2 H(+) [RHEA:26426]
  L-glutamine + H2O = L-glutamate + NH4(+) [RHEA:15889]
  UTP + NH4(+) + ATP = CTP + ADP + phosphate + 2 H(+) [RHEA:16597]
